# Thiamine metabolism - Dendroctonus ponderosae (mountain pine beetle)
KEGG pathway dpa00730
Organism: Dendroctonus ponderosae (mountain pine beetle) (Eukaryotes > Animals > Insects > Coleoptera)
Genes are placed on KEGG's reference pathway by orthology. The organism may not use every step.
Class: Metabolism > Metabolism of cofactors and vitamins

## Reactions
- Thiamin monophosphate => Thiamine. Thiamin monophosphate + H2O <=> Thiamine + Orthophosphate (R02135, EC 3.1.3.1, 3.1.3.2). Catalysed by alkaline phosphatase: 109535457, 109536738, 109539005; low molecular weight phosphotyrosine protein phosphatase: 109540008.
- Thiamine => Thiamin diphosphate. ATP + Thiamine <=> AMP + Thiamin diphosphate (R00619, EC 2.7.6.2). Catalysed by thiamine pyrophosphokinase: 109546170.
- Thiamin diphosphate => Thiamin monophosphate. Thiamin diphosphate + H2O <=> Thiamin monophosphate + Orthophosphate (R00615, EC 3.6.1.15). Catalysed by nucleoside-triphosphatase: 109541322.
- Thiamin diphosphate => Thiamin triphosphate. Thiamin diphosphate + ADP <=> Thiamin triphosphate + AMP (R11319, EC 2.7.4.3). Catalysed by adenylate kinase: 109537689, Ak2 (109537978), Ak1 (109539882), 109543857.
- [Enzyme]-cysteine + L-Cysteine => [Enzyme]-S-sulfanylcysteine. [Enzyme]-cysteine + L-Cysteine <=> [Enzyme]-S-sulfanylcysteine + L-Alanine (R07460, EC 2.8.1.7). Catalysed by cysteine desulfurase: Nfs1 (109546214).
